Protein homeostasis > ubiquitin-proteasome system > ubiquitin-fold protein conjugation > MUB conjugation > conjugation E2 protein
Zostera marina, MapMan bin assignment (PLAZA 5.0)

Identifier: 19.2.2.5.2
Parent bin: Protein homeostasis > ubiquitin-proteasome system > ubiquitin-fold protein conjugation > MUB conjugation

Genes assigned to this bin (7):
Zosma01g03780, Zosma01g20980, Zosma04g04530, Zosma04g17810, Zosma05g31150, Zosma06g10480, Zosma06g16360
